Organism: Corythaixoides concolor. Proteins placed by automatic annotation (unreviewed entries).

Sub-pathway: 5-aminolevulinate from glycine
Step 1 of 1: 5-aminolevulinate synthase (EC 2.3.1.37). Genes: Alas1 (CORCON_R06327, A0A7L0FTB8)
  succinyl-CoA + glycine + H(+) = 5-aminolevulinate + CO2 + CoA [RHEA:12921]

Sub-pathway: coproporphyrinogen-III from 5-aminolevulinate
Step 1 of 4: porphobilinogen synthase (EC 4.2.1.24). Genes: Alad (CORCON_R09138, A0A7L0EZD9)
  2 5-aminolevulinate = porphobilinogen + 2 H2O + H(+) [RHEA:24064]
Step 2 of 4: hydroxymethylbilane synthase (EC 2.5.1.61). Genes: Hmbs (CORCON_R02365, A0A7L0FVV5)
  4 porphobilinogen + H2O = hydroxymethylbilane + 4 NH4(+) [RHEA:13185]
Step 3 of 4: uroporphyrinogen-III synthase (EC 4.2.1.75). Genes: Uros (CORCON_R14092, A0A7L0F2K7)
  hydroxymethylbilane = uroporphyrinogen III + H2O [RHEA:18965]
Step 4 of 4: uroporphyrinogen decarboxylase (EC 4.1.1.37). Genes: Urod (CORCON_R13830, A0A7L0F297)
  uroporphyrinogen III + 4 H(+) = coproporphyrinogen III + 4 CO2 [RHEA:19865]
  uroporphyrinogen I + 4 H(+) = coproporphyrinogen I + 4 CO2 [RHEA:31239]

Sub-pathway: protoporphyrin-IX from protoporphyrinogen-IX
Step 1 of 1: protoporphyrinogen oxidase (EC 1.3.3.4). Genes: Ppox (CORCON_R15042, A0A7L0FYR7)
  protoporphyrinogen IX + 3 O2 = protoporphyrin IX + 3 H2O2 [RHEA:25576]

Pathway: protoporphyrin-IX biosynthesis (porphyrin-containing compound metabolism) in Corythaixoides concolor.
